Ubiquinone biosynthesis in Hujiaoplasma nucleasis zrk29

Genome GCF_013745115.1 (Mycoplasmota); 1 of 9 orthologous groups present.

- UbiG, 2-polyprenyl-6-hydroxyphenol methylase (COG2227; EC 2.1.1.222): HF295_RS00755 (WP_312031934.1, 226 aa), HF295_RS03525 (WP_312032473.1, 374 aa), HF295_RS03570 (WP_312032482.1, 374 aa), HF295_RS04310 (WP_312030954.1, 210 aa)
Not found in this genome: UbiC (COG3161), UbiA (COG0382), UbiD (COG0043), UbiX (COG0163), UbiH (COG0654), AarF (COG0661), COQ7 (COG2941), COQ4 (COG5031)
